A KEGG organism pathway
Organism: Streptomyces laculatispora (Prokaryotes > Bacteria > Actinomycetota > Streptomyces)
The steps and any description are KEGG's general ones. This genome's genes are matched to them by orthology.
Only part of this genome's gene assignments is listed here.

[Genes]
- ruvC (P8A22_32455): crossover junction endodeoxyribonuclease RuvC [K01159; EC 3.1.21.10]
- dnaB (P8A22_19470): replicative DNA helicase [K02314; EC 5.6.2.3]
- dnaG (P8A22_26880): DNA primase [K02316; EC 2.7.7.101]
- polA (P8A22_29350): DNA polymerase I [K02335; EC 2.7.7.7]
- dnaE (P8A22_28935): DNA polymerase III subunit alpha [K02337; EC 2.7.7.7]
- dnaN (P8A22_19630): DNA polymerase III subunit beta [K02338; EC 2.7.7.7]
- dnaN (P8A22_21150): DNA polymerase III subunit beta [K02338; EC 2.7.7.7]
- holA (P8A22_26525): DNA polymerase III subunit delta [K02340; EC 2.7.7.7]
- P8A22_21565: DNA polymerase III subunit delta' [K02341; EC 2.7.7.7]
- P8A22_19490: single-stranded DNA-binding protein [K03111]
- P8A22_37970: SMC family ATPase [K03546]
- P8A22_37975: exonuclease SbcCD subunit D [K03547]
- ruvA (P8A22_32460): Holliday junction branch migration protein RuvA [K03550]
- ruvB (P8A22_32465): holliday junction DNA helicase RuvB [K03551; EC 5.6.2.4]
- recA (P8A22_09705): recombination protein RecA [K03553]
- recX (P8A22_09700): regulatory protein [K03565]
- recO (P8A22_26715): DNA repair protein RecO (recombination protein O) [K03584]
- recF (P8A22_19640): DNA replication and repair protein RecF [K03629]
- recN (P8A22_30600): DNA repair protein RecN (Recombination protein N) [K03631]
- recG (P8A22_10555): ATP-dependent DNA helicase RecG [K03655; EC 5.6.2.4]
- P8A22_32675: primosomal protein N' [K04066; EC 5.6.2.4]
- recR (P8A22_21200): recombination protein RecR [K06187]

Name of this pathway: Homologous recombination - Streptomyces laculatispora
KEGG pathway slai03440
Class: Genetic Information Processing > Replication and repair

Homologous recombination (HR) is essential for the accurate repair of DNA double-strand breaks (DSBs), potentially lethal lesions. HR takes place in the late S-G2 phase of the cell cycle and involves the generation of a single-stranded region of DNA, followed by strand invasion, formation of a Holliday junction, DNA synthesis using the intact strand as a template, branch migration and resolution. It is investigated that RecA/Rad51 family proteins play a central role. The breast cancer susceptibility protein Brca2 and the RecQ helicase BLM (Bloom syndrome mutated) are tumor suppressors that maintain genome integrity, at least in part, through HR.
